Phosphatidylethanolamine biosynthesis in Temnothorax longispinosus

Class: Phospholipid metabolism. Proteins placed by automatic annotation (unreviewed entries).

Sub-pathway: phosphatidylethanolamine from CDP-diacylglycerol
Step 2 of 2: phosphatidylserine decarboxylase (EC 4.1.1.65). Genes: DBV15_04085 (A0A4S2KC94)
  a 1,2-diacyl-sn-glycero-3-phospho-L-serine + H(+) = a 1,2-diacyl-sn-glycero-3-phosphoethanolamine + CO2 [RHEA:20828]
